MapMan bin: RNA processing > RNA surveillance > mRNA deadenylation-dependent decay > mRNA deadenylation > CCR4-NOT complex > deadenylase component CAF1
Species: Dioscorea dumetorum
Database: MapMan bin assignment (PLAZA 5.0)
Identifier: 16.4.2.1.2.2
Parent bin: RNA processing > RNA surveillance > mRNA deadenylation-dependent decay > mRNA deadenylation > CCR4-NOT complex

Genes assigned to this bin (2):
- DDU550G0120
- DDU879G0255
